Organism: Nonlabens arenilitoris. Proteins placed by automatic annotation (unreviewed entries).

Member: UDP-3-O-(3-hydroxymyristoyl)glucosamine N-acyltransferase (EC 2.3.1.191). Genes: lpxD (BST92_11880, A0A2S7UDB1), lpxD (BST92_13610, A0A2S7UF29)
  a UDP-3-O-[(3R)-3-hydroxyacyl]-alpha-D-glucosamine + a (3R)-hydroxyacyl-[ACP] = a UDP-2-N,3-O-bis[(3R)-3-hydroxyacyl]-alpha-D-glucosamine + holo-[ACP] + H(+) [RHEA:53836]

Pathway: LPS lipid A biosynthesis (bacterial outer membrane biogenesis) in Nonlabens arenilitoris.
